Organism: Chlamydomonas reinhardtii
Source: MapMan bin assignment (PLAZA 5.0)

Genes assigned to this bin (1):
- CHLRE_02g119000v5 (uncharacterized protein)

MapMan bin: Protein translocation > peroxisome > PEX19 insertion system > chaperone component PEX19
Identifier: 23.4.2.1
Parent bin: Protein translocation > peroxisome > PEX19 insertion system
